Ethylene biosynthesis via 2-oxoglutarate in Pseudomonas aeruginosa PAO1

Class: Alkene biosynthesis. Proteins placed by automatic annotation (unreviewed entries).

Member: 2-oxoglutarate dioxygenase (ethylene-forming) (EC 1.13.12.19); 2-oxoglutarate/L-arginine monooxygenase/decarboxylase (succinate-forming) (EC 1.14.20.7). Genes: PA4191 (Q9HWJ0)
  2-oxoglutarate + O2 + 2 H(+) = ethene + 3 CO2 + H2O [RHEA:31523]
  L-arginine + 2-oxoglutarate + O2 = guanidine + L-glutamate 5-semialdehyde + succinate + CO2 [RHEA:31535]
Member: 2-oxoglutarate/L-arginine monooxygenase/decarboxylase (succinate-forming) (EC 1.14.20.7); 2-oxoglutarate dioxygenase (ethylene-forming) (EC 1.13.12.19). Genes: PA0147 (Q9I6Y5)
  L-arginine + 2-oxoglutarate + O2 = guanidine + L-glutamate 5-semialdehyde + succinate + CO2 [RHEA:31535]
  2-oxoglutarate + O2 + 2 H(+) = ethene + 3 CO2 + H2O [RHEA:31523]
